Phosphotransferase system (PTS) - Brevibacillus brevis
KEGG pathway bbe02060
Organism: Brevibacillus brevis (Prokaryotes > Bacteria > Bacilli > Brevibacillus)
Projected from a reference pathway through KEGG orthologs, so not all of it need apply to this organism.
Class: Environmental Information Processing > Membrane transport

The phosphoenolpyruvate (PEP)-dependent phosphotransferase system (PTS) is a major mechanism used by bacteria for uptake of carbohydrates, particularly hexoses, hexitols, and disaccharides, where the source of energy is from PEP. The PTS consists of two general components, enzyme I (EI) and histidine phosphocarrier protein (HPr), and of membrane-bound sugar specific permeases (enzymes II). Each enzyme II (EII) complex consists of one or two hydrophobic integral membrane domains (domains C and D) and two hydrophilic domains (domains A and B). EII complexes may exist as distinct proteins or as a single multidomain protein. The PTS catalyzes the uptake of carbohydrates and their conversion into their respective phosphoesters during transport. There are four successive phosphoryl transfers in the PTS. Initial autophosphorylation of EI, using PEP as a substrate, is followed by transfer of the phosphoryl group from EI to HPr. EIIA catalyzes the self-phosphoryl transfer from HPr after which the phosphoryl group is transferred to histidine or cysteine residues of EIIB. The sugar is transported through the membrane-bound EIIC and is phosphorylated by the appropriate sugar-specific EIIB.

## Interactions and regulation (reference wiring, genes placed by orthology)
- Key: -> activation, -| inhibition, => induced expression, =| repressed expression, --- binding, -+- dissociation, ..> indirect effect, -/- lost interaction, ... state change.
- ptsI/BBR47_00390 [ptsI] -> BBR47_00400 [ptsH]/BBR47_56610 [ptsH]/BBR47_58390 [ptsH] (phosphorylation)
- BBR47_00400 [ptsH]/BBR47_56610 [ptsH]/BBR47_58390 [ptsH] -> BBR47_00410 [crr]; BBR47_00380 [nagE]; the complex of BBR47_56660 [celB] + BBR47_56670 [celA] + BBR47_56640 [celC]; BBR47_56370 [cmtB]/BBR47_56390 [mtlA] (phosphorylation)
- BBR47_00410 [crr] is linked to D-Glucose 6-phosphate (relation type not given)
- BBR47_00380 [nagE] is linked to N-Acetyl-D-glucosamine 6-phosphate (relation type not given)
- BBR47_00410 [crr] is linked to Maltose 6'-phosphate/D-Glucose 6-phosphate (relation type not given)
- BBR47_00410 [crr] is linked to Arbutin 6-phosphate/Salicin 6-phosphate/6-Phospho-beta-D-glucosyl-(1,4)-D-glucose (relation type not given)
- BBR47_00410 [crr] is linked to N-Acetylmuramic acid 6-phosphate (relation type not given)
- BBR47_00410 [crr] is linked to alpha,alpha'-Trehalose 6-phosphate (relation type not given)
- BBR47_56370 [cmtB]/BBR47_56390 [mtlA] is linked to D-Mannitol 1-phosphate (relation type not given)
- The complex of BBR47_56660 [celB] + BBR47_56670 [celA] + BBR47_56640 [celC] is linked to N,N'-Diacetylchitobiose 6'-phosphate/6-Phospho-beta-D-glucosyl-(1,4)-D-glucose (relation type not given)
- BBR47_00400 [ptsH]/BBR47_56610 [ptsH]/BBR47_58390 [ptsH] -> BBR47_58400 [fruA] (phosphorylation)
- D-Glucose is linked to BBR47_00410 [crr] (relation type not given)
- fruB is linked to beta-D-Fructose 1,6-bisphosphate (relation type not given)
- N-Acetyl-D-glucosamine is linked to BBR47_00380 [nagE] (relation type not given)
- Maltose/D-Glucose is linked to BBR47_00410 [crr] (relation type not given)
- Arbutin/Salicin/Cellobiose is linked to BBR47_00410 [crr] (relation type not given)
- alpha,alpha-Trehalose is linked to BBR47_00410 [crr] (relation type not given)
- N-Acetylmuramate is linked to BBR47_00410 [crr] (relation type not given)
- Mannitol is linked to BBR47_56370 [cmtB]/BBR47_56390 [mtlA] (relation type not given)
- Cellobiose/Chitobiose is linked to the complex of BBR47_56660 [celB] + BBR47_56670 [celA] + BBR47_56640 [celC] (relation type not given)

## Genes
- BBR47_00390: phosphoenolpyruvate-protein phosphotransferase [K08483; EC 2.7.3.9]
- ptsI (BBR47_56350): phosphoenolpyruvate-protein phosphotransferase [K08483; EC 2.7.3.9]
- ptsI (BBR47_58380): phosphoenolpyruvate-protein phosphotransferase [K08483; EC 2.7.3.9]
- BBR47_00400: phosphocarrier protein HPr [K02784]
- BBR47_56610: putative phosphocarrier protein HPr [K02784]
- BBR47_58390: putative phosphocarrier protein HPr [K02784]
- BBR47_00410: PTS system IIA component [K02777; EC 2.7.1.-]
- BBR47_00380: PTS system IIBC component [K02804; EC 2.7.1.193]
- BBR47_56370: PTS system IIA component [K02798; EC 2.7.1.197]
- BBR47_56390: PTS system IIBC component [K02800; EC 2.7.1.197]
- BBR47_56640: PTS system IIA component [K02759; EC 2.7.1.196, 2.7.1.205]
- BBR47_56670: PTS system IIB component [K02760; EC 2.7.1.196, 2.7.1.205]
- BBR47_56660: PTS system IIC component [K02761]
- BBR47_58400: PTS system IIABC component [K02770; EC 2.7.1.202]
- fruB (BBR47_58410): fructose 1-phosphate kinase [K00882; EC 2.7.1.56]
